Organism: Solanum lycopersicum
Source: MapMan bin assignment (MapMan store resource 539)

Genes assigned to this bin (4):
- LOC101251546 (V-type proton ATPase subunit a1)
- LOC101258760 (V-type proton ATPase subunit a1-like)
- LOC101265176 (V-type proton ATPase subunit a3)
- LOC101245671 (V-type proton ATPase subunit a2-like)

MapMan bin: Solute transport > primary active transport > V-type ATPase complex > membrane V0 subcomplex > subunit a
Identifier: 24.1.1.1.1
Parent bin: Solute transport > primary active transport > V-type ATPase complex > membrane V0 subcomplex
